MapMan bin: Coenzyme metabolism > molybdenum cofactor biosynthesis > molybdenum ion insertion > bifunctional molybdopterin adenylyltransferase and molybdenumtransferase (CNX1)
Species: Solanum lycopersicum
Database: MapMan bin assignment (MapMan store resource 539)
Identifier: 7.1.3.1
Parent bin: Coenzyme metabolism > molybdenum cofactor biosynthesis > molybdenum ion insertion

Genes assigned to this bin (1):
- LOC101253012 (molybdopterin biosynthesis protein CNX1)
